# Carbon fixation pathways in prokaryotes - Mammaliicoccus vitulinus
KEGG pathway mvt00720
Organism: Mammaliicoccus vitulinus (Prokaryotes > Bacteria > Bacilli > Mammaliicoccus)
Genes are placed on KEGG's reference pathway by orthology. The organism may not use every step.
Class: Metabolism > Energy metabolism

Carbon fixation is an important pathway for autotrophs living in various environments. Plants and cyanobacteria fix CO2 as organic compounds using solar energy mainly by the reductive pentose phosphate cycle (also called Calvin cycle, Calvin-Benson cycle, or Calvin-Benson-Bassham cycle). There are, at least, five additional carbon fixation pathways known to exist in autotrophic bacteria and archaea, which differ in reducing compounds, energy source, and oxygen sensitivity of enzymes. (i) The reductive citric acid cycle (Arnon-Buchanan cycle) is found in microaerophiles and anaerobes, such as green sulfur bacteria. In one complete turn of this cycle, four molecules of CO2 are fixed by the enzymes that are sensitive to oxygen, resulting in the production of one molecule of oxaloacetate, which is itself an intermediate of the cycle. (ii) The reductive acetyl-CoA pathway (Wood-Ljungdahl pathway) is found in strictly anaerobic bacteria and archaea (Proteobacteria, Planctomycetes, Spirochaetes, and Euryarchaeota), some of which are methane-forming. A bifunctional enzyme, carbon monoxide dehydrogenase/acetyl-CoA synthase, catalyzes the reactions from CO2 to CO and from CO2 to a methyl group, and then to generate acetyl-CoA. (iii) The 3-hydroxypropionate bicycle is found in some green non-sulphur bacteria of the family Chloroflexaceae. In one complete turn of this bicycle, three molecules of bicarbonate are converted into one molecule of pyruvate. In addition, this bicycle provides the secondary benefit of useful intermediates for biosynthesis: acetyl-CoA, glyoxylate, and succinyl-CoA. (iv) The hydroxypropionate-hydroxybutyrate cycle is found in aerobic Crenarchaeota, Acidianus, Metallosphaera, and Sulfolobales. Some of the intermediates and the carboxylation reactions are the same as in the 3-hydroxypropionate bicycle. One complete turn of this cycle generates two molecules of acetyl-CoA, one of which is reutilized in the the cycle and the other is removed for cell material biosynthesis. (v) The dicarboxylate-hydroxybutyrate cycle was named after its intermediates: succinate (a kind of dicarboxylate) and hydroxybutyrate. This cycle has been found only in Ignicoccus hospitals, a strictly anaerobic hyperthermophilic archaea. Recent genome study suggests that this cycle may exist in Desulfurococcales (to which Ignicoccus belongs) and Thermoproteales (a taxon close to the origin of archaea). The first half of the cycle, from acetyl-CoA to succinate-CoA, corresponds to the reductive citric acid cycle and the latter half of the cycle, from succinate-CoA to two molecules of acetyl-CoA, corresponds to the hydroxypropionate-hydroxybutyrate cycle.

Phosphate acetyltransferase-acetate kinase pathway, acetyl-CoA => acetate (module M00579, complete in this genome):
1. Acetyl-CoA <=> Acetyl phosphate. Acetyl-CoA + Orthophosphate <=> CoA + Acetyl phosphate (R00230, EC 2.3.1.8). Catalysed by phosphate acetyltransferase: pta (I6J10_12145).
2. Acetyl phosphate <=> Acetate. ATP + Acetate <=> ADP + Acetyl phosphate (R00315, EC 2.7.2.1). Catalysed by acetate kinase: I6J10_06050.

Reductive citrate cycle (Arnon-Buchanan cycle) (module M00173, partly present):
1. Acetyl-CoA => Pyruvate. 2 Reduced ferredoxin + Acetyl-CoA + CO2 + 2 H+ <=> 2 Oxidized ferredoxin + Pyruvate + CoA (R01196, EC 1.2.7.11). Catalysed by 2-oxoglutarate/2-oxoacid ferredoxin oxidoreductase subunit alpha: I6J10_03840; 2-oxoglutarate/2-oxoacid ferredoxin oxidoreductase subunit beta: I6J10_03845.
2. Pyruvate => Phosphoenolpyruvate. Reaction R00199 or R00206. No gene is listed for this step.
3. Phosphoenolpyruvate => Oxaloacetate. Reaction R00345. No gene is listed for this step.
- Alternative to steps 2-3: Pyruvate => Oxaloacetate. ATP + Pyruvate + HCO3- <=> ADP + Orthophosphate + Oxaloacetate (R00344, EC 6.4.1.1). Catalysed by pyruvate carboxylase: I6J10_02745.
4. Oxaloacetate => (S)-Malate. (S)-Malate + NAD+ <=> Oxaloacetate + NADH + H+ (R00342, EC 1.1.1.37). Catalysed by malate dehydrogenase: mdh (I6J10_05955).
5. (S)-Malate <=> Fumarate. (S)-Malate <=> Fumarate + H2O (R01082, EC 4.2.1.2). Catalysed by fumarate hydratase, class II: fumC (I6J10_06735).
6. Fumarate <=> Succinate. Quinone + Succinate <=> Hydroquinone + Fumarate (R02164, EC 1.3.5.1). Catalysed by succinate dehydrogenase flavoprotein subunit: sdhA (I6J10_02920); succinate dehydrogenase iron-sulfur subunit: sdhB (I6J10_02925); succinate dehydrogenase cytochrome b subunit: I6J10_02915.
7. Succinate => Succinyl-CoA. ATP + Succinate + CoA <=> ADP + Orthophosphate + Succinyl-CoA (R00405, EC 6.2.1.5). Catalysed by succinyl-CoA synthetase alpha subunit: sucD (I6J10_03410); succinyl-CoA synthetase beta subunit: sucC (I6J10_03405).
8. Succinyl-CoA => 2-Oxoglutarate. 2 Reduced ferredoxin + Succinyl-CoA + CO2 + 2 H+ <=> 2 Oxidized ferredoxin + 2-Oxoglutarate + CoA (R01197, EC 1.2.7.11, 1.2.7.3). Catalysed by 2-oxoglutarate/2-oxoacid ferredoxin oxidoreductase subunit alpha: I6J10_03840; 2-oxoglutarate/2-oxoacid ferredoxin oxidoreductase subunit beta: I6J10_03845.
9. 2-Oxoglutarate => Isocitrate. Isocitrate + NADP+ <=> 2-Oxoglutarate + CO2 + NADPH + H+ (R00267, EC 1.1.1.42). Catalysed by isocitrate dehydrogenase: icd (I6J10_05960).
10. Isocitrate => cis-Aconitate. Isocitrate <=> cis-Aconitate + H2O (R01900, EC 4.2.1.3). Catalysed by aconitate hydratase: acnA (I6J10_04160).
11. cis-Aconitate => Citrate. Citrate <=> cis-Aconitate + H2O (R01325, EC 4.2.1.3). Catalysed by aconitate hydratase: acnA.
12. Citrate => (3S)-Citryl-CoA. Reaction R01322. No gene is listed for this step.
13. (3S)-Citryl-CoA => Oxaloacetate + Acetyl-CoA. Reaction R00354. No gene is listed for this step.

Further reactions:
- Acetyl-CoA => Malonyl-CoA. ATP + Acetyl-CoA + HCO3- <=> ADP + Orthophosphate + Malonyl-CoA (R00742, EC 6.4.1.2). Catalysed by acetyl-CoA carboxylase, biotin carboxylase subunit: accC (I6J10_05080), accC (I6J10_05520); acetyl-CoA carboxylase carboxyl transferase subunit alpha: I6J10_05985; acetyl-CoA carboxylase carboxyl transferase subunit beta: I6J10_05990; acetyl-CoA carboxylase biotin carboxyl carrier protein: accB (I6J10_05085), I6J10_05525.
- Acetoacetyl-CoA => Acetyl-CoA. 2 Acetyl-CoA <=> CoA + Acetoacetyl-CoA (R00238, EC 2.3.1.9). Catalysed by acetyl-CoA C-acetyltransferase: I6J10_02300, I6J10_10570.
- Formate + Tetrahydrofolate => 10-Formyltetrahydrofolate. Tetrahydrofolate + Formate + ATP <=> ADP + Orthophosphate + 10-Formyltetrahydrofolate (R00943, EC 6.3.4.3). Catalysed by formate--tetrahydrofolate ligase: I6J10_06165.
- 10-Formyltetrahydrofolate => 5,10-Methenyltetrahydrofolate. 5,10-Methenyltetrahydrofolate + H2O <=> 10-Formyltetrahydrofolate + H+ (R01655, EC 3.5.4.9). Catalysed by methylenetetrahydrofolate dehydrogenase (NADP+) / methenyltetrahydrofolate cyclohydrolase: folD (I6J10_02475).
- 5,10-Methenyltetrahydrofolate => 5,10-Methylenetetrahydrofolate. 5,10-Methylenetetrahydrofolate + NADP+ <=> 5,10-Methenyltetrahydrofolate + NADPH (R01220, EC 1.5.1.5). Catalysed by methylenetetrahydrofolate dehydrogenase (NADP+) / methenyltetrahydrofolate cyclohydrolase: folD.
- Acetate => Acetyl-CoA. ATP + Acetate + CoA <=> AMP + Diphosphate + Acetyl-CoA (R00235, EC 6.2.1.1). Catalysed by acetyl-CoA synthetase: acsA (I6J10_06170), I6J10_10325.

Modules complete in this genome:
- Phosphate acetyltransferase-acetate kinase pathway, acetyl-CoA => acetate (M00579)
